7,8-dihydroneopterin triphosphate biosynthesis in Trichinella pseudospiralis

Class: Cofactor biosynthesis. Proteins placed by automatic annotation (unreviewed entries).

Other members. Genes: Gch1 (T4D_8976, A0A0V1FTC8), Gch1 (T4B_644, A0A0V1IU99)
